Organism: Medicago truncatula
Source: MapMan bin assignment (PLAZA 5.0)

Genes assigned to this bin (1):
- Medtr6g027300

MapMan bin: Vesicle trafficking > post-Golgi trafficking > coat protein recruiting > ARF-GTPase activation > class IV ARF-GAP protein
Identifier: 22.3.2.3.4
Parent bin: Vesicle trafficking > post-Golgi trafficking > coat protein recruiting > ARF-GTPase activation
